Photosynthesis > photophosphorylation > chlororespiration > NADH dehydrogenase-like (NDH) complex > subcomplex B > component PnsB5/NDH18
Elaeis guineensis, MapMan bin assignment (PLAZA 5.0)

Identifier: 1.1.8.1.3.5
Parent bin: Photosynthesis > photophosphorylation > chlororespiration > NADH dehydrogenase-like (NDH) complex > subcomplex B

Genes assigned to this bin (3):
- p5.00_sc00614_p0001
- p5.00_sc12687_p0001
- p5.00_sc18086_p0001
